Pathway: ABC transporters - Neisseria flavescens
KEGG pathway nfv02010
Organism: Neisseria flavescens (Prokaryotes > Bacteria > Betaproteobacteria > Neisseria)
Derived from the reference map by orthology, which does not show that the pathway is active here.
Class: Environmental Information Processing > Membrane transport

The ATP-binding cassette (ABC) transporters form one of the largest known protein families, and are widespread in bacteria, archaea, and eukaryotes. They couple ATP hydrolysis to active transport of a wide variety of substrates such as ions, sugars, lipids, sterols, peptides, proteins, and drugs. The structure of a prokaryotic ABC transporter usually consists of three components; typically two integral membrane proteins each having six transmembrane segments, two peripheral proteins that bind and hydrolyze ATP, and a periplasmic (or lipoprotein) substrate-binding protein. Many of the genes for the three components form operons as in fact observed in many bacterial and archaeal genomes. On the other hand, in a typical eukaryotic ABC transporter, the membrane spanning protein and the ATP-binding protein are fused, forming a multi-domain protein with the membrane-spanning domain (MSD) and the nucleotide-binding domain (NBD).

## Interactions and regulation (reference wiring, genes placed by orthology)
Key: -> activation, -| inhibition, => induced expression, =| repressed expression, --- binding, -+- dissociation, ..> indirect effect, -/- lost interaction, ... state change.
Sulfate/Thiosulfate is linked to the complex of FAH67_04120 [cysA] + cysW + cysT + FAH67_05280 [cysP] (relation type not given)
Thiamine is linked to the complex of FAH67_10240 [thiQ] + FAH67_08935 [thiP] + FAH67_09645 [thiB] (relation type not given)
Fe3+ is linked to the complex of FAH67_01415 [afuC] + FAH67_01420 [afuB] + FAH67_01425 [afuA] (relation type not given)
L-Cystine is linked to the complex of FAH67_04245 [tcyC] + FAH67_04240 [tcyB] + FAH67_04235 [tcyA] (relation type not given)
Lipoprotein is linked to the complex of lolD + FAH67_04545 [lolC_E_F] (relation type not given)
Putrescine is linked to the complex of FAH67_02565 [potI] + potA + FAH67_03155 [potF]/FAH67_00250 [potF]/FAH67_06045 [potF] + FAH67_02570 [potH] (relation type not given)
Lipopolysaccharide is linked to the complex of lptB + lptG + lptF (relation type not given)
D-Methionine is linked to the complex of FAH67_06805 [metN] + FAH67_06810 [metI] + FAH67_06815 [metQ] (relation type not given)
Oligopeptide is linked to the complex of FAH67_02070 [oppF] + oppC + oppB + FAH67_02050 [oppA] (relation type not given)
Phospholipid is linked to the complex of FAH67_09080 [mlaF] + mlaE + FAH67_05180 [mlaC]/FAH67_09065 [mlaC] + mlaD + FAH67_09060 [mlaB] (relation type not given)

## Genes
FAH67_05280: sulfate ABC transporter substrate-binding protein [K02048]
cysT (FAH67_04110): sulfate ABC transporter permease subunit CysT [K02046]
cysW (FAH67_04115): sulfate ABC transporter permease subunit CysW [K02047]
FAH67_04120: sulfate/molybdate ABC transporter ATP-binding protein [K02045; EC 7.3.2.3]
FAH67_01425: iron ABC transporter substrate-binding protein [K02012]
FAH67_01420: iron ABC transporter permease [K02011]
FAH67_01415: ABC transporter ATP-binding protein [K02010; EC 7.2.2.7]
FAH67_09645: thiamine ABC transporter substrate-binding protein [K02064]
FAH67_08935: iron ABC transporter permease [K02063]
FAH67_10240: ABC transporter ATP-binding protein [K02062; EC 7.6.2.15]
FAH67_03155: polyamine ABC transporter substrate-binding protein [K11073]
FAH67_00250: extracellular solute-binding protein [K11073]
FAH67_06045: polyamine ABC transporter substrate-binding protein [K11073]
FAH67_02565: ABC transporter permease subunit [K11074]
FAH67_02570: ABC transporter permease subunit [K11075]
potA (FAH67_02575): polyamine ABC transporter ATP-binding protein [K11076; EC 7.6.2.16]
FAH67_05180: ABC transporter substrate-binding protein [K07323]
FAH67_09065: phospholipid-binding protein MlaC [K07323]
mlaD (FAH67_09070): outer membrane lipid asymmetry maintenance protein MlaD [K02067]
mlaE (FAH67_09075): lipid asymmetry maintenance ABC transporter permease subunit MlaE [K02066]
FAH67_09060: STAS domain-containing protein [K07122]
FAH67_09080: ABC transporter ATP-binding protein [K02065]
FAH67_04235: amino acid ABC transporter substrate-binding protein [K02424]
FAH67_04240: amino acid ABC transporter permease [K10009]
FAH67_04245: amino acid ABC transporter ATP-binding protein [K10010; EC 7.4.2.1]
FAH67_06815: hypothetical protein [K02073]
FAH67_06810: ABC transporter permease [K02072]
FAH67_06805: methionine ABC transporter ATP-binding protein [K02071]
FAH67_02050: oligopeptide ABC transporter substrate-binding protein OppA [K15580]
oppB (FAH67_02060): oligopeptide ABC transporter permease OppB [K15581]
oppC (FAH67_02065): oligopeptide ABC transporter permease OppC [K15582]
FAH67_02070: ABC transporter ATP-binding protein [K10823]
FAH67_02345: ABC transporter permease subunit [K13894]
FAH67_02350: ABC transporter permease [K13895]
FAH67_02275: ABC transporter ATP-binding protein [K13896]
FAH67_04545: lipoprotein-releasing ABC transporter permease subunit [K09808]
lolD (FAH67_04540): lipoprotein-releasing ABC transporter ATP-binding protein LolD [K09810; EC 7.6.2.-]
lptF (FAH67_01060): LPS export ABC transporter permease LptF [K07091]
lptG (FAH67_01065): LPS export ABC transporter permease LptG [K11720]
lptB (FAH67_07765): LPS export ABC transporter ATP-binding protein [K06861; EC 7.5.2.5]
FAH67_06830: ABC transporter permease [K19341]
FAH67_06835: ABC transporter ATP-binding protein [K19340]
ftsX (FAH67_09350): cell division protein FtsX [K09811]
ftsE (FAH67_09345): cell division ATP-binding protein FtsE [K09812]
msbA (FAH67_02980): lipid A export permease/ATP-binding protein MsbA [K11085; EC 7.5.2.6]
FAH67_08640: ABC transporter ATP-binding protein [K18893]
macB (FAH67_06730): MacB family efflux pump subunit [K05685; EC 7.6.2.-]
FAH67_03100: ABC transporter ATP-binding protein/permease [K02471]
FAH67_00180: ABC transporter ATP-binding protein/permease [K02471]
